Organism: Lactuca sativa
Source: MapMan bin assignment (PLAZA 5.0)

Genes assigned to this bin (2):
- Lsat_1_v5_gn_8_23081
- Lsat_1_v5_gn_2_102840

MapMan bin: Multi-process regulation > phosphatidylinositol and inositol phosphate system > degradation > phosphatidylinositol 3-phosphate phosphatase (MTM)
Identifier: 27.5.2.6
Parent bin: Multi-process regulation > phosphatidylinositol and inositol phosphate system > degradation
